KBase model GCF_000967425.1: D-Glutamine and D-glutamate metabolism
Organism: Pseudorhizobium banfieldiae
3 reactions and 3 genes.
The model file names no subsystems; reactions are grouped by the subsystem or pathway that their identifiers have in BiGG, VMH, KEGG or MetaCyc, so a group may be only a fragment of its pathway.

1. UDP-N-acetylmuramate:L-alanine ligase (ADP-forming), EC 6.3.2.8
   ATP + L-Alanine + UDP-MurNAc → ADP + Phosphate + H+ + UDP-N-acetylmuramoyl-L-alanine  (cytosol)
   Genes: NT26_RS10285
   KEGG R03193

2. UDP-N-acetylmuramoyl-L-alanine:D-glutamate ligase(ADP-forming), EC 6.3.2.9
   ATP + D-Glutamate + UDP-N-acetylmuramoyl-L-alanine → ADP + Phosphate + H+ + UDP-N-acetylmuramoyl-L-alanyl-D-glutamate  (cytosol)
   Genes: NT26_RS10300
   KEGG R02783

3. glutamate racemase, EC 5.1.1.3
   L-Glutamate ⇌ D-Glutamate  (cytosol)
   Genes: NT26_RS09735
   KEGG R00260